MapMan bin: Solute transport > carrier-mediated transport > MOP superfamily > MATE family > metabolite transporter (EDS5)
Species: Aquilegia oxysepala
Database: MapMan bin assignment (PLAZA 5.0)
Identifier: 24.2.4.1.2
Parent bin: Solute transport > carrier-mediated transport > MOP superfamily > MATE family

Genes assigned to this bin (2):
- Aqoxy5G01503
- Aqoxy5G01502
